MapMan bin: Cellular respiration > glycolysis > plastidial glycolysis > pyruvate kinase
Species: Galdieria sulphuraria
Database: MapMan bin assignment (Mercator4 X4, Ensembl Plants 39)
Identifier: 2.1.2.8
Parent bin: Cellular respiration > glycolysis > plastidial glycolysis

Genes assigned to this bin (3):
- Gasu_05980 (pyruvate kinase)
- Gasu_43260 (pyruvate kinase)
- Gasu_48930 (pyruvate kinase)
